A KEGG organism pathway
Organism: Clostridium saccharoperbutylacetonicum (Prokaryotes > Bacteria > Clostridia > Clostridium)
Genes are placed on KEGG's reference pathway by orthology. The organism may not use every step.

Genes
* Cspa_c10740: O-antigen ligase [K02847; EC 2.4.99.26]

Compounds on the reference map, across all species
UDP-N-acetyl-alpha-D-glucosamine; Acyl-carrier protein; 3-Deoxy-D-manno-octulosonate; Octadecanoyl-[acyl-carrier protein]; CMP-3-deoxy-D-manno-octulosonate; UDP-2,3-bis(3-hydroxytetradecanoyl)glucosamine; UDP-3-O-(3-hydroxytetradecanoyl)-N-acetylglucosamine; Lipid X; 2,3,2'3'-Tetrakis(3-hydroxytetradecanoyl)-D-glucosaminyl-1,6-beta-D-glucosamine 1,4'-bisphosphate; Lipid A disaccharide; Dodecanoyl-[acyl-carrier protein]; Tetradecanoyl-[acp]; UDP-3-O-(3-hydroxytetradecanoyl)-D-glucosamine; 3-Deoxy-D-manno-octulosonyl-lipid IV(A); KDO2-lipid IVA; KDO2-lipid A; Lauroyl-KDO2-lipid IV(A); ADP-L-glycero-beta-D-manno-heptose; Undecaprenyl phosphate alpha-L-Ara4N; 4-O-Phospho-alpha-Kdo-(2->6)-lipid IVA; Lipid IIA; alpha-Kdo-(2->4)-alpha-Kdo-(2->6)-[4-P-L-Ara4N]-lipid A; (9Z)-Hexadec-9-enoyl-KDO2-lipid IV(A); KDO2-lipid A 1-diphosphate; PEtN-KDO2-lipid A; KDO2-lipid A 1-(2-aminoethyl diphosphate); KDO2-lipid A 1,4'-bis(2-aminoethyl diphosphate); Lipid IVB; Deacyl-lipid IVB; Deacyl-lipid IVA; H. pylori KDO2-lipid A; Palmitoleoyl-myristoyl-KDO2-lipid A; 3'-O-Deacylated KDO2-lipid A; C16-KDO2-lipid A; 1-Dephospho-KDO2-lipid A; 1-PEtN-KDO2-lipid A; 1-PEtN-KDO-lipid A; 4'-Dephosphorylated 1-PEtN-KDO-lipid A; H. pylori KDO-lipid A; Stearoyl-KDO2-lipid IVA; Lipid IIB; (S)-2-Hydroxymyristate-modified lipid A; H. pylori KDO2-lipid IVA

This pathway is Lipopolysaccharide biosynthesis - Clostridium saccharoperbutylacetonicum.
KEGG pathway csr00540
Class: Metabolism > Glycan biosynthesis and metabolism

Lipopolysaccharide (LPS) is the major component of the outer membrane of Gram-negative bacteria consisting of three domains: a hydrophobic anchor called lipid A, a non-repeating core oligosaccharide (OS) and a repetitive glycan polymer called O-antigen or O-polysaccharide (O-PS). The enzymes for the biosynthesis of lipid A are well conserved among Gram-negative bacterial species. The core OS connecting lipid A with O-antigen is divided into inner and outer parts. Five core types, K-12 and R1-R4, are identified in Escherichia coli, with the common inner part composed of Kdo (ketodeoxyoctulosonic acid) and Hep (heptose) residues and the outer part made of various sugar residues. O-antigen is the most variable part used for serotyping of pathogenic Escherichia coli, where about 170 types are known. All three domains are involved in toxicity, pathogenicity, antimicrobial resistance and other activities.

Related pathways
* Amino sugar and nucleotide sugar metabolism; Biosynthesis of various nucleotide sugars
